Redox homeostasis > thiol-based redox regulation > methionine sulfoxide reductase activities > methionine R-enantiomer sulfoxide reductase (MsrB)
Oryza brachyantha, MapMan bin assignment (PLAZA 5.0)

Identifier: 10.4.4.2
Parent bin: Redox homeostasis > thiol-based redox regulation > methionine sulfoxide reductase activities

Genes assigned to this bin (2):
- OB05G23850
- LOC102717780 (peptide methionine sulfoxide reductase B5)
